Chromatin organisation > post-translational histone modification > histone acetylation > NuA4 histone acetyltransferase complex > Piccolo module > acetyltransferase component HAM
Anthoceros agrestis, MapMan bin assignment (PLAZA 5.0)

Identifier: 12.3.1.1.1.3
Parent bin: Chromatin organisation > post-translational histone modification > histone acetylation > NuA4 histone acetyltransferase complex > Piccolo module

Genes assigned to this bin (2):
- AagrBONN_evm.TU.Sc2ySwM_344.3271
- AagrBONN_evm.TU.Sc2ySwM_344.1570
